Pathway: Butanoate metabolism - Sphingobacterium psychroaquaticum
KEGG pathway spsc00650
Organism: Sphingobacterium psychroaquaticum (Prokaryotes > Bacteria > Bacteroidota > Sphingobacterium)
The steps and any description are KEGG's general ones. This genome's genes are matched to them by orthology.
Class: Metabolism > Carbohydrate metabolism

Reactions:
  Acetyl-CoA <=> Acetoacetyl-CoA. 2 Acetyl-CoA <=> CoA + Acetoacetyl-CoA (R00238, EC 2.3.1.9). Catalysed by acetyl-CoA C-acetyltransferase: E2P86_05430.
  (S)-3-Hydroxy-3-methylglutaryl-CoA => Acetoacetate + Acetyl-CoA. (S)-3-Hydroxy-3-methylglutaryl-CoA <=> Acetyl-CoA + Acetoacetate (R01360, EC 4.1.3.4). Catalysed by hydroxymethylglutaryl-CoA lyase: E2P86_18075.
  Succinate semialdehyde => Succinate. Succinate semialdehyde + NAD+ + H2O <=> Succinate + NADH + H+ (R00713, EC 1.2.1.16). Catalysed by succinate-semialdehyde dehydrogenase / glutarate-semialdehyde dehydrogenase: E2P86_09770.
  Succinate semialdehyde => Succinate. Succinate semialdehyde + NADP+ + H2O <=> Succinate + NADPH + H+ (R00714, EC 1.2.1.16, 1.2.1.79). Catalysed by succinate-semialdehyde dehydrogenase / glutarate-semialdehyde dehydrogenase: E2P86_09770.
  Acetoacetate => Acetoacetyl-CoA. ATP + Acetoacetate + CoA <=> AMP + Diphosphate + Acetoacetyl-CoA (R01357, EC 6.2.1.16). Catalysed by acetoacetyl-CoA synthetase: E2P86_18055.
  Succinate <=> Fumarate. Quinone + Succinate <=> Hydroquinone + Fumarate (R02164, EC 1.3.5.1). Catalysed by succinate dehydrogenase flavoprotein subunit: E2P86_15885, E2P86_07000; succinate dehydrogenase iron-sulfur subunit: E2P86_15890, E2P86_06995; succinate dehydrogenase cytochrome b subunit: E2P86_15880, E2P86_07005.
  Pyruvate => (S)-2-Acetolactate. (S)-2-Acetolactate + CO2 <=> 2 Pyruvate (R00226, EC 2.2.1.6). Catalysed by acetolactate synthase I/II/III large subunit: E2P86_09260, ilvB (E2P86_01615); acetolactate synthase I/III small subunit: ilvN (E2P86_01610).
  (S)-2-Acetolactate => (R)-Acetoin. (S)-2-Acetolactate <=> (R)-Acetoin + CO2 (R02948, EC 4.1.1.5). Catalysed by acetolactate decarboxylase: budA (E2P86_09630).
  Crotonoyl-CoA => Butanoyl-CoA. Butanoyl-CoA + NAD+ <=> Crotonoyl-CoA + NADH + H+ (R01171, EC 1.3.1.44). Catalysed by enoyl-[acyl-carrier protein] reductase / trans-2-enoyl-CoA reductase (NAD+): E2P86_12825.
  Crotonoyl-CoA <=> (S)-3-Hydroxybutanoyl-CoA. (S)-3-Hydroxybutanoyl-CoA <=> Crotonoyl-CoA + H2O (R03026, EC 4.2.1.150, 4.2.1.17). Catalysed by short-chain-enoyl-CoA hydratase: E2P86_01005; 3-hydroxyacyl-CoA dehydrogenase / enoyl-CoA hydratase / 3-hydroxybutyryl-CoA epimerase: E2P86_05385, E2P86_04785.
  (S)-3-Hydroxybutanoyl-CoA <=> Acetoacetyl-CoA. (S)-3-Hydroxybutanoyl-CoA + NAD+ <=> Acetoacetyl-CoA + NADH + H+ (R01975, EC 1.1.1.35). Catalysed by 3-hydroxyacyl-CoA dehydrogenase: E2P86_06330; 3-hydroxyacyl-CoA dehydrogenase / enoyl-CoA hydratase / 3-hydroxybutyryl-CoA epimerase: E2P86_05385, E2P86_04785; 3-hydroxyacyl-CoA dehydrogenase: E2P86_00490.
  (S)-3-Hydroxybutanoyl-CoA <=> (R)-3-Hydroxybutanoyl-CoA (R03276, EC 5.1.2.3). Catalysed by 3-hydroxyacyl-CoA dehydrogenase / enoyl-CoA hydratase / 3-hydroxybutyryl-CoA epimerase: E2P86_05385, E2P86_04785.
  Succinyl-CoA <=> Succinate. Succinyl-CoA + Acetate <=> Acetyl-CoA + Succinate (R10343, EC 2.8.3.18). Catalysed by succinyl-CoA:acetate CoA-transferase: E2P86_04590.
